Pyruvate metabolism in Roseobacter sp. SK209-2-6
Subsystem of E_coli_KTE31_388739.3_draft (MGXlab/DNNGIOR), a genome-scale metabolic model of Roseobacter sp. SK209-2-6. It holds 11 reactions and 18 genes.
The model file names no subsystems; reactions are grouped by the subsystem or pathway that their identifiers have in BiGG, VMH, KEGG or MetaCyc, so a group may be only a fragment of its pathway.

1. (R)-Lactaldehyde:NAD+ oxidoreductase (rxn01831_c0), EC 1.1.1.21, 1.1.1.78, 1.1.1.79
   D-Lactaldehyde + NAD <-> NADH + H+ + 2-Oxopropanal  (cytosol)
   Genes: fig|388739.3.peg.536 or fig|388739.3.peg.3284 or fig|388739.3.peg.536

2. (R)-S-Lactoylglutathione methylglyoxal-lyase (isomerizing) (rxn01834_c0), EC 4.4.1.5
   (R)-S-Lactoylglutathione <-> GSH + 2-Oxopropanal  (cytosol)
   Genes: fig|388739.3.peg.3747

3. (S)-lactaldehyde:NAD+ oxidoreductase (rxn01053_c0), EC 1.2.1.-, 1.2.1.21, 1.2.1.22
   L-Lactaldehyde + H2O + NAD <-> NADH + 2 H+ + L-Lactate  (cytosol)
   Genes: fig|388739.3.peg.3992 or fig|388739.3.peg.2094

4. (S)-Lactate:ferricytochrome-c 2-oxidoreductase (rxn00145_c0), EC 1.1.2.3
   2 Cytochrome c3+ + L-Lactate <-> Pyruvate + 2 H+ + 2 Cytochrome c2+  (cytosol)
   Genes: fig|388739.3.peg.1438 or fig|388739.3.peg.3235 or fig|388739.3.peg.2765 or fig|388739.3.peg.501

5. (R)-Lactate:ferricytochrome-c 2-oxidoreductase (rxn00146_c0), EC 1.1.2.4
   2 Cytochrome c3+ + D-Lactate <-> 2 Cytochrome c2+ + Pyruvate + 2 H+  (cytosol)
   Genes: fig|388739.3.peg.538 or fig|388739.3.peg.520

6. ATP:pyruvate,water phosphotransferase (rxn00147_c0), EC 2.7.9.2
   H2O + ATP + Pyruvate -> Phosphate + AMP + Phosphoenolpyruvate + 3 H+  (cytosol)
   Genes: fig|388739.3.peg.4214

7. (R)-Lactate:NAD+ oxidoreductase (rxn00500_c0), EC 1.1.1.28
   NAD + D-Lactate <-> NADH + Pyruvate + H+  (cytosol)
   Genes: fig|388739.3.peg.4006

8. ATP:pyruvate,phosphate phosphotransferase (rxn00151_c0), EC 2.7.9.1
   ATP + Phosphate + Pyruvate -> PPi + AMP + Phosphoenolpyruvate + 2 H+  (cytosol)
   Genes: fig|388739.3.peg.479

9. (R)-S-Lactoylglutathione hydrolase (rxn01274_c0), EC 3.1.2.6
   (R)-S-Lactoylglutathione + H2O -> GSH + H+ + D-Lactate  (cytosol)
   Genes: fig|388739.3.peg.2958

10. acetyl-CoA:glyoxylate C-acetyltransferase (thioester-hydrolysing, carboxymethyl-forming) (rxn00330_c0), EC 2.3.3.9, 4.1.3.2
   H2O + Acetyl-CoA + Glyoxalate -> CoA + H+ + L-Malate  (cytosol)
   Genes: fig|388739.3.peg.3427

11. (S)-Malate:NADP+ oxidoreductase(oxaloacetate-decarboxylating) (rxn00161_c0), EC 1.1.1.40
   NADP + L-Malate -> NADPH + CO2 + Pyruvate  (cytosol)
   Genes: fig|388739.3.peg.3804 or fig|388739.3.peg.1625